EMBL GEMs Flavobacterium fluvii DSM 19978: 4 hydroxyphenylacetate catabolism
Organism: Flavobacterium fluvii DSM 19978
4 reactions and 2 genes.
The model file names no subsystems; reactions are grouped by the subsystem or pathway that their identifiers have in BiGG, VMH, KEGG or MetaCyc, so a group may be only a fragment of its pathway.

1. 4 hydroxyphenylacetate 3 monooxygenase FADH2 (4HOXPACMOF), EC 1.14.14.9
   FADH2 + O2 + 4-Hydroxyphenylacetate => FAD + H2O + 3-4-Dihydroxyphenylacetate  (cytosol)
   Genes: WP_073367177.1

2. 3 4 dihydroxyphenylacetate 2 3 dioxygenase (DHPDO), EC 1.13.11.15
   O2 + 3-4-Dihydroxyphenylacetate => H+ + 2-Hydroxy-5-carboxymethylmuconate-Semialdehyde  (cytosol)

3. 5 carboxymethyl 2 hydroxymuconate delta isomerase (CMHMI), EC 5.3.3.10
   5-Carboxymethyl-2-hydroxymuconate => 5-Carboxy-2-oxohept-3-enedioate  (cytosol)

4. 5 carboxy 2 oxohept 3 enedioate decarboxylation (OPTCCL)
   H+ + 5-Carboxy-2-oxohept-3-enedioate => CO2 + 2-Hydroxyhepta-2-4-dienedioate  (cytosol)
   Genes: WP_073370745.1